A KEGG organism pathway
Organism: Pistacia vera (pistachio) (Eukaryotes > Plants > Eudicots > Sumac family)
Projected from a reference pathway through KEGG orthologs, so not all of it need apply to this organism.

Genes:
116107262: U1 spliceosomal RNA [K14276]
116118276: U1 spliceosomal RNA [K14276]
116118277: U1 spliceosomal RNA [K14276]
116118278: U1 spliceosomal RNA [K14276]
116118279: U1 spliceosomal RNA [K14276]
116118280: U1 spliceosomal RNA [K14276]
116118281: U1 spliceosomal RNA [K14276]
116118282: U1 spliceosomal RNA [K14276]
116120622: U1 spliceosomal RNA [K14276]
116125529: U1 spliceosomal RNA [K14276]
116125530: U1 spliceosomal RNA [K14276]
116126899: U1 spliceosomal RNA [K14276]
116134240: U1 spliceosomal RNA [K14276]
116134247: U1 spliceosomal RNA [K14276]
116134254: U1 spliceosomal RNA [K14276]
116134303: U1 spliceosomal RNA [K14276]
116134311: U1 spliceosomal RNA [K14276]
116134318: U1 spliceosomal RNA [K14276]
116134325: U1 spliceosomal RNA [K14276]
116137194: U1 spliceosomal RNA [K14276]
116137206: U1 spliceosomal RNA [K14276]
116108113: U2 spliceosomal RNA [K14277]
116108115: U2 spliceosomal RNA [K14277]
116111049: U2 spliceosomal RNA [K14277]
116111050: U2 spliceosomal RNA [K14277]
116119929: U2 spliceosomal RNA [K14277]
116123728: U2 spliceosomal RNA [K14277]
116123729: U2 spliceosomal RNA [K14277]
116123730: U2 spliceosomal RNA [K14277]
116123731: U2 spliceosomal RNA [K14277]
116123732: U2 spliceosomal RNA [K14277]
116123733: U2 spliceosomal RNA [K14277]
116123740: U2 spliceosomal RNA [K14277]
116123751: U2 spliceosomal RNA [K14277]
116123756: U2 spliceosomal RNA [K14277]
116123757: U2 spliceosomal RNA [K14277]
116123936: U2 spliceosomal RNA [K14277]
116123937: U2 spliceosomal RNA [K14277]
116123938: U2 spliceosomal RNA [K14277]
116123939: U2 spliceosomal RNA [K14277]
116123940: U2 spliceosomal RNA [K14277]
116123941: U2 spliceosomal RNA [K14277]
116123942: U2 spliceosomal RNA [K14277]
116123943: U2 spliceosomal RNA [K14277]
116123948: U2 spliceosomal RNA [K14277]
116123959: U2 spliceosomal RNA [K14277]
116123963: U2 spliceosomal RNA [K14277]
116123964: U2 spliceosomal RNA [K14277]
116126094: U2 spliceosomal RNA [K14277]
116126900: U2 spliceosomal RNA [K14277]
116131468: U2 spliceosomal RNA [K14277]
116137209: U2 spliceosomal RNA [K14277]
116138429: U2 spliceosomal RNA [K14277]
116138431: U2 spliceosomal RNA [K14277]
116146516: U2 spliceosomal RNA [K14277]
116108116: U4 spliceosomal RNA [K14278]
116108117: U4 spliceosomal RNA [K14278]
116119016: U4 spliceosomal RNA [K14278]
116123734: U4 spliceosomal RNA [K14278]
116123735: U4 spliceosomal RNA [K14278]
116123736: U4 spliceosomal RNA [K14278]
116123737: U4 spliceosomal RNA [K14278]
116123738: U4 spliceosomal RNA [K14278]
116123946: U4 spliceosomal RNA [K14278]
116140718: U4 spliceosomal RNA [K14278]
116146119: U4 spliceosomal RNA [K14278]
116108007: U5 spliceosomal RNA [K14279]
116108114: U5 spliceosomal RNA [K14279]
116108119: U5 spliceosomal RNA [K14279]
116110422: U5 spliceosomal RNA [K14279]
116110433: U5 spliceosomal RNA [K14279]
116111695: U5 spliceosomal RNA [K14279]
116112279: U5 spliceosomal RNA [K14279]
116123741: U5 spliceosomal RNA [K14279]
116123742: U5 spliceosomal RNA [K14279]
116123743: U5 spliceosomal RNA [K14279]
116123744: U5 spliceosomal RNA [K14279]
116123745: U5 spliceosomal RNA [K14279]
116123746: U5 spliceosomal RNA [K14279]
116123747: U5 spliceosomal RNA [K14279]
116123748: U5 spliceosomal RNA [K14279]
116123749: U5 spliceosomal RNA [K14279]
116123750: U5 spliceosomal RNA [K14279]
116123752: U5 spliceosomal RNA [K14279]
116123753: U5 spliceosomal RNA [K14279]
116123949: U5 spliceosomal RNA [K14279]
116123950: U5 spliceosomal RNA [K14279]
116123951: U5 spliceosomal RNA [K14279]
116123952: U5 spliceosomal RNA [K14279]
116123953: U5 spliceosomal RNA [K14279]
116123954: U5 spliceosomal RNA [K14279]
116123955: U5 spliceosomal RNA [K14279]
116123956: U5 spliceosomal RNA [K14279]
116123957: U5 spliceosomal RNA [K14279]
116131471: U5 spliceosomal RNA [K14279]
116131472: U5 spliceosomal RNA [K14279]
116142293: U5 spliceosomal RNA [K14279]
116143821: U5 spliceosomal RNA [K14279]
116104976: U6 spliceosomal RNA [K14280]
116104977: U6 spliceosomal RNA [K14280]
116104978: U6 spliceosomal RNA [K14280]
116104979: U6 spliceosomal RNA [K14280]
116107016: U6 spliceosomal RNA [K14280]
116107547: U6 spliceosomal RNA [K14280]
116111051: U6 spliceosomal RNA [K14280]
116111385: U6 spliceosomal RNA [K14280]
116117746: U6 spliceosomal RNA [K14280]
116117774: U6 spliceosomal RNA [K14280]
116117907: U6 spliceosomal RNA [K14280]
116118617: U6 spliceosomal RNA [K14280]
116123301: U6 spliceosomal RNA [K14280]
116126488: U6 spliceosomal RNA [K14280]
116131326: U6 spliceosomal RNA [K14280]
116131469: U6 spliceosomal RNA [K14280]
116131473: U6 spliceosomal RNA [K14280]
116131474: U6 spliceosomal RNA [K14280]
116131646: U6 spliceosomal RNA [K14280]
116141045: U6 spliceosomal RNA [K14280]
116144295: U6 spliceosomal RNA [K14280]
116145714: U6 spliceosomal RNA [K14280]
116145721: U6 spliceosomal RNA [K14280]
116139359: LOW QUALITY PROTEIN: branchpoint-bridging protein [K13095]
116139679: splicing factor-like protein 1 [K13095]
116140487: splicing factor-like protein 1 [K13095]
116111116: splicing factor U2af small subunit B-like [K12836]
116128501: splicing factor U2af small subunit A-like [K12836]
116134166: splicing factor U2af small subunit B-like [K12836]
116134169: splicing factor U2af small subunit B-like [K12836]
116108726: splicing factor U2af large subunit B-like isoform X1 [K12837]
116116486: uncharacterized protein LOC116116486 [K12837]
116126884: splicing factor U2af large subunit
116128575: DEAD-box ATP-dependent RNA helicase 42 [K12811; EC 5.6.2.7]
116132318: DEAD-box ATP-dependent RNA helicase 56 [K12812; EC 5.6.2.7]
116145747: DEAD-box ATP-dependent RNA helicase 21-like [K12858; EC 5.6.2.7]
116117744: LOW QUALITY PROTEIN: DExH-box ATP-dependent RNA helicase DExH12-like [K12854; EC 5.6.2.6]
116135855: 110 kDa U5 small nuclear ribonucleoprotein component CLO isoform X1 [K12852]
116116635: pre-mRNA-splicing factor ATP-dependent RNA helicase DEAH1 isoform X1 [K12813; EC 5.6.2.6]
116125190: protein MOS2-like [K13101]
116140694: pre-mRNA-splicing factor CWC25 homolog [K28450]
116144411: splicing factor YJU2 isoform X1 [K28527]
116126434: pre-mRNA-splicing factor ATP-dependent RNA helicase DEAH7 isoform X1 [K12815; EC 5.6.2.6]
116123043: pre-mRNA-processing factor 17 isoform X1 [K12816]
116130631: pre-mRNA-splicing factor 18 [K12817]
116109499: pre-mRNA-splicing factor SLU7-A [K12819]
116110826: pre-mRNA-splicing factor SLU7 isoform X1 [K12819]
116114193: ATP-dependent RNA helicase DEAH11, chloroplastic-like isoform X1 [K12818; EC 5.6.2.6]
116126441: probable pre-mRNA-splicing factor ATP-dependent RNA helicase DEAH4 [K12818; EC 5.6.2.6]
116126630: pre-mRNA-splicing factor ATP-dependent RNA helicase DEAH10 [K12818; EC 5.6.2.6]
116128591: probable pre-mRNA-splicing factor ATP-dependent RNA helicase DEAH5 [K12818; EC 5.6.2.6]
116133897: probable pre-mRNA-splicing factor ATP-dependent RNA helicase DEAH5 [K12818; EC 5.6.2.6]
116145629: probable pre-mRNA-splicing factor ATP-dependent RNA helicase DEAH5 [K12818; EC 5.6.2.6]
116132599: probable pre-mRNA-splicing factor ATP-dependent RNA helicase DEAH2 isoform X1 [K12820; EC 5.6.2.6]
116132600: probable pre-mRNA-splicing factor ATP-dependent RNA helicase DEAH2 isoform X1 [K12820; EC 5.6.2.6]
116109356: small nuclear ribonucleoprotein-associated protein B-like [K11086]
116133705: small nuclear ribonucleoprotein-associated protein B-like [K11086]
116116412: small nuclear ribonucleoprotein SmD1b [K11087]
116116416: small nuclear ribonucleoprotein SmD1b-like [K11087]
116122029: small nuclear ribonucleoprotein SmD1b [K11087]
116125523: small nuclear ribonucleoprotein Sm D2-like [K11096]
116145010: small nuclear ribonucleoprotein Sm D2-like [K11096]
116112680: LOW QUALITY PROTEIN: small nuclear ribonucleoprotein SmD3b [K11088]
116104946: small nuclear ribonucleoprotein E-like isoform X1 [K11097]
116105613: small nuclear ribonucleoprotein E-like [K11097]
116144674: small nuclear ribonucleoprotein E-like isoform X1 [K11097]
116130075: probable small nuclear ribonucleoprotein F [K11098]
116108223: probable small nuclear ribonucleoprotein G [K11099]
116125777: probable small nuclear ribonucleoprotein G [K11099]
116113034: LOW QUALITY PROTEIN: U1 small nuclear ribonucleoprotein 70 kDa [K11093]
116119858: U1 small nuclear ribonucleoprotein [K11091]
116108810: U1 small nuclear ribonucleoprotein

Name of this pathway: Spliceosome - Pistacia vera (pistachio)
KEGG pathway pvy03040
Class: Genetic Information Processing > Transcription
